Viral life cycle - HIV-1 - Ornithodoros turicata (relapsing fever tick)
KEGG pathway oti03250
Organism: Ornithodoros turicata (relapsing fever tick) (Eukaryotes > Animals > other Arthropods > Chelicerates)
Derived from the reference map by orthology, which does not show that the pathway is active here.
Only part of this genome's gene assignments is listed here.
Class: Genetic Information Processing > Information processing in viruses

Interactions and regulation (reference wiring, genes placed by orthology):
- Cdk9 phosphorylates NELF-B and spt4/Spt5.

Genes:
- Cdk9 (135368113): cyclin-dependent kinase 9 [K02211; EC 2.7.11.22, 2.7.11.23]
- Gcn5 (135366714): histone acetyltransferase [K06062; EC 2.3.1.48]
- Snr1 (135370495): SWI/SNF-related matrix-associated actin-dependent regulator of chromatin subfamily B member 1 [K11648]
- emb (135401570): exportin-1 [K14290]
- spt4 (135371160): transcription elongation factor SPT4 [K15171]
- Spt5 (135391249): transcription elongation factor SPT5 [K15172]
- NELF-B (135368878): negative elongation factor B [K15180]
